Protein modification > phosphorylation > protein serine/threonine phosphatase superfamily > PPM/PP2C Mn/Mg-dependent phosphatase families
Solanum lycopersicum, MapMan bin assignment (MapMan store resource 539)

Identifier: 18.4.25.2
Parent bin: Protein modification > phosphorylation > protein serine/threonine phosphatase superfamily
Child terms with annotated genes: Protein modification > phosphorylation > protein serine/threonine phosphatase superfamily > PPM/PP2C Mn/Mg-dependent phosphatase families > clade A phosphatase (13); Protein modification > phosphorylation > protein serine/threonine phosphatase superfamily > PPM/PP2C Mn/Mg-dependent phosphatase families > clade J phosphatase (2); Protein modification > phosphorylation > protein serine/threonine phosphatase superfamily > PPM/PP2C Mn/Mg-dependent phosphatase families > clade B phosphatase (3); Protein modification > phosphorylation > protein serine/threonine phosphatase superfamily > PPM/PP2C Mn/Mg-dependent phosphatase families > clade C phosphatase (7); Protein modification > phosphorylation > protein serine/threonine phosphatase superfamily > PPM/PP2C Mn/Mg-dependent phosphatase families > clade D phosphatase (14); Protein modification > phosphorylation > protein serine/threonine phosphatase superfamily > PPM/PP2C Mn/Mg-dependent phosphatase families > clade E phosphatase (13); Protein modification > phosphorylation > protein serine/threonine phosphatase superfamily > PPM/PP2C Mn/Mg-dependent phosphatase families > clade F phosphatase (9); Protein modification > phosphorylation > protein serine/threonine phosphatase superfamily > PPM/PP2C Mn/Mg-dependent phosphatase families > clade G phosphatase (DBP) (9); Protein modification > phosphorylation > protein serine/threonine phosphatase superfamily > PPM/PP2C Mn/Mg-dependent phosphatase families > clade H phosphatase (5); Protein modification > phosphorylation > protein serine/threonine phosphatase superfamily > PPM/PP2C Mn/Mg-dependent phosphatase families > clade I phosphatase (3)

Protein modification > phosphorylation > protein serine/threonine phosphatase superfamily > PPM/PP2C Mn/Mg-dependent phosphatase families > clade A phosphatase (13):
ABI2, LOC101244003, LOC101249794, LOC101255229, LOC101258071, PP2C-1, PP2C-2, Solyc03g006930, Solyc03g006940, Solyc03g006950, Solyc03g006960, Solyc05g052980, Solyc12g096020

Protein modification > phosphorylation > protein serine/threonine phosphatase superfamily > PPM/PP2C Mn/Mg-dependent phosphatase families > clade J phosphatase (2):
Solyc06g082700, Solyc09g065650

Protein modification > phosphorylation > protein serine/threonine phosphatase superfamily > PPM/PP2C Mn/Mg-dependent phosphatase families > clade B phosphatase (3):
LOC101258862, LOC101267711, LOC101256099

Protein modification > phosphorylation > protein serine/threonine phosphatase superfamily > PPM/PP2C Mn/Mg-dependent phosphatase families > clade C phosphatase (7):
LOC101055603, LOC101248906, LOC101253417, LOC101255118, LOC101258930, LOC101263176, LOC101263835

Protein modification > phosphorylation > protein serine/threonine phosphatase superfamily > PPM/PP2C Mn/Mg-dependent phosphatase families > clade D phosphatase (14):
LOC101251533, LOC101251345, LOC101251048, LOC101244247, LOC101267684, LOC101244427, Solyc05g055980, LOC101257219, Solyc06g065920, LOC101264664, LOC101253040, Solyc01g107300, Solyc10g078800, LOC101245104

Protein modification > phosphorylation > protein serine/threonine phosphatase superfamily > PPM/PP2C Mn/Mg-dependent phosphatase families > clade E phosphatase (13):
- LOC101248292 (probable protein phosphatase 2C 33)
- LOC101259375 (probable protein phosphatase 2C 52)
- LOC101260276 (probable protein phosphatase 2C 6)
- LOC101260535 (probable protein phosphatase 2C 33)
- LOC101262662 (probable protein phosphatase 2C 34)
- LOC101262828 (probable protein phosphatase 2C 52)
- LOC101262839 (probable protein phosphatase 2C 72)
- LOC101264353 (probable protein phosphatase 2C 72)
- LOC101265959 (probable protein phosphatase 2C 34)
- Pic1 (PP2C protein phosphatase Pic1)
- Solyc08g065670
- Solyc10g076320
- Solyc10g085370

Protein modification > phosphorylation > protein serine/threonine phosphatase superfamily > PPM/PP2C Mn/Mg-dependent phosphatase families > clade F phosphatase (9):
- DIG3 (protein phosphatase 2C)
- LOC101244329 (probable protein phosphatase 2C 10)
- LOC101248792 (probable protein phosphatase 2C 58)
- LOC101250368 (probable protein phosphatase 2C 76)
- LOC101253764 (probable protein phosphatase 2C 59)
- LOC101254846 (probable protein phosphatase 2C 10)
- LOC101255686 (probable protein phosphatase 2C 10)
- LOC101256968 (probable protein phosphatase 2C 11)
- Solyc01g087460

Protein modification > phosphorylation > protein serine/threonine phosphatase superfamily > PPM/PP2C Mn/Mg-dependent phosphatase families > clade G phosphatase (DBP) (9):
LOC101244964 LOC101252501 LOC101257944 LOC101261739 LOC101263409 LOC101264330 LOC101266726 Solyc02g082490 Solyc12g010450

Protein modification > phosphorylation > protein serine/threonine phosphatase superfamily > PPM/PP2C Mn/Mg-dependent phosphatase families > clade H phosphatase (5):
LOC101257069, LOC101264465, Solyc05g009070, Solyc07g024010, Solyc07g024020

Protein modification > phosphorylation > protein serine/threonine phosphatase superfamily > PPM/PP2C Mn/Mg-dependent phosphatase families > clade I phosphatase (3):
Solyc08g074230, LOC101256659, LOC101257585
